Citric Acid Cycle in Henriciella aquimarina LMG 24711
Subsystem of EMBL GEMs Henriciella aquimarina LMG 24711, a genome-scale metabolic model of Henriciella aquimarina LMG 24711. It holds 11 reactions and 12 genes.
The model file names no subsystems; reactions are grouped by the subsystem or pathway that their identifiers have in BiGG, VMH, KEGG or MetaCyc, so a group may be only a fragment of its pathway.

1. Oxoglutarate dehydrogenase (dihydrolipoamide S-succinyltransferase) (AKGDb), EC 2.3.1.61
   Coenzyme A + S Succinyldihydrolipoamide -> Succinyl-CoA + Dihydrolipoamide  (cytosol)
   Genes: WP_084399478.1

2. Succinyl-CoA synthetase (ADP-forming) (SUCOAS), EC 6.2.1.5
   ATP + Coenzyme A + Succinate <-> ADP + Phosphate + Succinyl-CoA  (cytosol)
   Genes: (WP_084399126.1 and WP_084399488.1) or (WP_084399483.1 and WP_084399488.1)

3. Fumarase (FUM), EC 4.2.1.2
   Fumarate + H2O <-> L-Malate  (cytosol)
   Genes: WP_084397703.1

4. Malate dehydrogenase (MDH), EC 1.1.1.37
   L-Malate + Nicotinamide adenine dinucleotide <-> H+ + Nicotinamide adenine dinucleotide - reduced + Oxaloacetate  (cytosol)
   Genes: WP_084395609.1

5. Citrate synthase (CS), EC 2.3.3.3
   Acetyl-CoA + H2O + Oxaloacetate -> Citrate + Coenzyme A + H+  (cytosol)
   Genes: WP_084396098.1

6. Aconitase (ACONT), EC 4.2.1.3
   Citrate <-> Isocitrate  (cytosol)
   Genes: WP_084398507.1

7. Aconitase (half-reaction B, Isocitrate hydro-lyase) (ACONTb), EC 4.2.1.3
   Cis-Aconitate + H2O <-> Isocitrate  (cytosol)
   Genes: WP_084398507.1

8. Isocitrate dehydrogenase (NADP) (ICDHyr), EC 1.1.1.42
   Isocitrate + Nicotinamide adenine dinucleotide phosphate <-> 2-Oxoglutarate + CO2 + Nicotinamide adenine dinucleotide phosphate - reduced  (cytosol)
   Genes: WP_084397633.1

9. 2-Oxogluterate dehydrogenase (AKGDH), EC 2.3.1.61
   2-Oxoglutarate + Coenzyme A + Nicotinamide adenine dinucleotide -> CO2 + Nicotinamide adenine dinucleotide - reduced + Succinyl-CoA  (cytosol)
   Genes: WP_084398006.1 and WP_084399478.1 and WP_084399480.1

10. Aconitase (half-reaction A, Citrate hydro-lyase) (ACONTa), EC 4.2.1.3
   Citrate <-> Cis-Aconitate + H2O  (cytosol)
   Genes: WP_084398507.1

11. Citrate lyase (CITL), EC 4.1.3.6
   Citrate -> Acetate + Oxaloacetate  (cytosol)
   Genes: WP_084399849.1

Genes: WP_084398507.1, WP_084399478.1, WP_084398006.1, WP_084399480.1, WP_084399849.1, WP_084396098.1, WP_084397703.1, WP_084397633.1, WP_084395609.1, WP_084399126.1, WP_084399488.1, WP_084399483.1